5-methoxycarbonylmethyl-2-thiouridine-tRNA biosynthesis in Phytophthora fragariae

Class: tRNA modification. Proteins placed by automatic annotation (unreviewed entries).

Member: tRNA carboxymethyluridine synthase (EC 2.3.1.311). Genes: PF005_g28135 (A0A6A3DPM5), PF005_g31044 (A0A6A3GSK8)
  uridine(34) in tRNA + acetyl-CoA + S-adenosyl-L-methionine + H2O = 5-(carboxymethyl)uridine(34) in tRNA + 5'-deoxyadenosine + L-methionine + CoA + 2 H(+) [RHEA:61020]
Other members. Genes: PF005_g17624 (A0A6A3EEZ1), PF005_g22140 (A0A6A3QVA0), PF005_g3690 (A0A6A3TB94), PF005_g7943 (A0A6A3U870), PF005_g6314 (A0A6A4A4P1)
